Pentose Phosphate Pathway in Ensifer fredii
Subsystem of Sinorhizobium fredii CCBAU45436 (sshameer/Sorghum), a genome-scale metabolic model of Ensifer fredii. It holds 11 reactions and 11 genes.

- Nicotinamide adenine dinucleotide phosphate + D-Glucose 6-phosphate -> H+ + Nicotinamide adenine dinucleotide phosphate - reduced + 6-phospho-D-glucono-1,5-lactone in the cytosol. glucose 6-phosphate dehydrogenase (EC 1.1.1.49), encoded by COBRAProtein292 [AB395_0000353].
- H2O + 6-phospho-D-glucono-1,5-lactone -> H+ + 6-Phospho-D-gluconate in the cytosol. 6-phosphogluconolactonase (EC 3.1.1.31), encoded by COBRAProtein288 [AB395_0000352].
- 6-Phospho-D-gluconate -> H2O + 2-Dehydro-3-deoxy-D-gluconate 6-phosphate in the cytosol. 6-phosphogluconate dehydratase (EC 4.2.1.12), encoded by COBRAProtein285 [AB395_0000350].
- 2-Dehydro-3-deoxy-D-gluconate 6-phosphate -> Glyceraldehyde 3-phosphate + Pyruvate in the cytosol. 2-dehydro-3-deoxy-phosphogluconate aldolase (EC 4.1.2.14), encoded by COBRAProtein257 [AB395_00003246].
- D-Xylulose 5-phosphate + alpha-D-Ribose 5-phosphate <-> Glyceraldehyde 3-phosphate + Sedoheptulose 7-phosphate in the cytosol. transketolase (EC 2.2.1.1), encoded by COBRAProtein230 [AB395_00003102].
- Glyceraldehyde 3-phosphate + Sedoheptulose 7-phosphate <-> D-Fructose 6-phosphate + D-Erythrose 4-phosphate in the cytosol. transaldolase (EC 2.2.1.2), encoded by COBRAProtein173 [AB395_00002363].
- D-Xylulose 5-phosphate + D-Erythrose 4-phosphate <-> Glyceraldehyde 3-phosphate + D-Fructose 6-phosphate in the cytosol. transketolase (EC 2.2.1.1), encoded by COBRAProtein230 [AB395_00003102].
- Nicotinamide adenine dinucleotide phosphate + 6-Phospho-D-gluconate -> Nicotinamide adenine dinucleotide phosphate - reduced + CO2 + D-Ribulose 5-phosphate in the cytosol. phosphogluconate dehydrogenase (EC 1.1.1.44), encoded by COBRAProtein108 [AB395_00001846].
- D-Ribulose 5-phosphate <-> D-Xylulose 5-phosphate in the cytosol. ribulose 5-phosphate 3-epimerase (EC 5.1.3.1), encoded by COBRAProtein444 [AB395_00005742].
- alpha-D-Ribose 5-phosphate <-> D-Ribulose 5-phosphate in the cytosol. ribose-5-phosphate isomerase (EC 5.3.1.6), encoded by COBRAProtein416 [AB395_00005299].
- ATP + D-Ribose <-> alpha-D-Ribose 5-phosphate + ADP in the cytosol. ribokinase reversible (EC 2.7.1.15), encoded by COBRAProtein436 [AB395_00005620] or COBRAProtein445 [AB395_000058].

Genes: COBRAProtein292, COBRAProtein230, COBRAProtein444, COBRAProtein173, COBRAProtein285, COBRAProtein436, COBRAProtein445, COBRAProtein416, COBRAProtein288, COBRAProtein257, COBRAProtein108